One subsystem of AGORA2 Coprococcus eutactus ERR1022477, a genome-scale metabolic model of Coprococcus eutactus ERR1022477, version 2.01: 15 reactions and 17 genes.

1. Methyltransferase, EC 2.1.1.-
   5 Methyltetrahydropteroyltri L glutamate + S-Adenosyl-L-homocysteine + H+ ⇌ S-Adenosyl-L-methionine + Tetrahydropteroyltri L glutamate  (cytosol)
   Genes: ERR1022477.contigs.RAST.CDS.330

2. S-adenosylhomocysteine nucleosidase reversible, EC 3.2.2.9
   S-Adenosyl-L-homocysteine + H2O ⇌ Adenine + S-Ribosyl-L-homocysteine  (cytosol)
   Genes: (ERR1022477.contigs.RAST.CDS.2385 or ERR1022477.contigs.RAST.CDS.749) and (ERR1022477.contigs.RAST.CDS.2385 or ERR1022477.contigs.RAST.CDS.749)

3. S-ribosylhomocysteine cleavage enzyme, EC 4.4.1.21
   S-Ribosyl-L-homocysteine → 4,5-dihydroxy-2,3-pentanedione + L-homocysteine  (cytosol)
   Genes: ERR1022477.contigs.RAST.CDS.2384

4. O-Acetyl-L-homoserine acetate-lyase, EC 2.5.1.49
   O-Acetyl-L-homoserine + Reduced thioredoxin + thiosulfate(2-) ⇌ Acetate + H+ + L-homocysteine + Sulfite + Oxidized thioredoxin  (cytosol)
   Genes: ERR1022477.contigs.RAST.CDS.1077 or ERR1022477.contigs.RAST.CDS.1564 or ERR1022477.contigs.RAST.CDS.464 or ERR1022477.contigs.RAST.CDS.492

5. cysteine synthase (Thiosulfate), EC 2.5.1.47
   O-Acetyl-L-serine + Reduced thioredoxin + thiosulfate(2-) ⇌ Acetate + L-cysteine + H+ + Sulfite + Oxidized thioredoxin  (cytosol)
   Genes: ERR1022477.contigs.RAST.CDS.1226 or ERR1022477.contigs.RAST.CDS.1565 or ERR1022477.contigs.RAST.CDS.505

6. Cysteine Desulfhydrase, EC 4.4.1.1
   L-cysteine + H2O → Hydrogen sulfide + Ammonium + Pyruvate  (cytosol)
   Genes: ERR1022477.contigs.RAST.CDS.474

7. O-acetylhomoserine (thiol)-lyase, EC 2.5.1.49
   O-Acetyl-L-homoserine + Hydrogen sulfide → Acetate + H+ + L-homocysteine  (cytosol)
   Genes: ERR1022477.contigs.RAST.CDS.1564 or ERR1022477.contigs.RAST.CDS.492 or ERR1022477.contigs.RAST.CDS.464 or ERR1022477.contigs.RAST.CDS.1077

8. 5-MethyltetrahydrofolateL-homocysteine S-methyltransferase, EC 2.1.1.13
   5-Methyltetrahydrofolate + L-homocysteine ⇌ H+ + L-methionine + 5,6,7,8-Tetrahydrofolate  (cytosol)
   Genes: ERR1022477.contigs.RAST.CDS.2191

9. Methionine Adenosyltransferase, EC 2.5.1.6
   ATP + H2O + L-methionine → S-Adenosyl-L-methionine + phosphate + Diphosphate  (cytosol)
   Genes: ERR1022477.contigs.RAST.CDS.652 or ERR1022477.contigs.RAST.CDS.1291

10. 5 methyltetrahydropteroyltriglutamate homocysteine S methyltransferase, EC 2.1.1.14
   5 Methyltetrahydropteroyltri L glutamate + L-homocysteine → L-methionine + Tetrahydropteroyltri L glutamate  (cytosol)
   Genes: ERR1022477.contigs.RAST.CDS.330

11. cysteine synthase, EC 2.5.1.47
   O-Acetyl-L-serine + Hydrogen sulfide → Acetate + L-cysteine + H+  (cytosol)
   Genes: ERR1022477.contigs.RAST.CDS.1226 or ERR1022477.contigs.RAST.CDS.1565 or ERR1022477.contigs.RAST.CDS.505

12. O-succinylhomoserine lyase (H2S), irreversible, EC 4.2.99.9
   Hydrogen sulfide + O-Succinyl-L-homoserine → H+ + L-homocysteine + Succinate  (cytosol)
   Genes: ERR1022477.contigs.RAST.CDS.1564 or ERR1022477.contigs.RAST.CDS.492 or ERR1022477.contigs.RAST.CDS.464 or ERR1022477.contigs.RAST.CDS.1077

13. cystathionine b-lyase, EC 4.4.1.8
   L-cystathionine + H2O → L-homocysteine + Ammonium + Pyruvate  (cytosol)
   Genes: ERR1022477.contigs.RAST.CDS.474

14. homoserine O-succinyltransferase, EC 2.3.1.46
   L-homoserine + Succinyl-CoA → CoA + O-Succinyl-L-homoserine  (cytosol)
   Genes: ERR1022477.contigs.RAST.CDS.2421

15. Serine acetyltransferase (EC 2.3.1.30)
   Acetyl-CoA + L-serine → O-Acetyl-L-serine + CoA  (cytosol)
   Genes: ERR1022477.contigs.RAST.CDS.288

Subsystem: Methionine and cysteine metabolism